Pathway: Huntington disease - Myotis myotis (greater mouse-eared bat)
KEGG pathway mmyo05016
Organism: Myotis myotis (greater mouse-eared bat) (Eukaryotes > Animals > Mammals > Chiroptera)
Derived from the reference map by orthology, which does not show that the pathway is active here.
Class: Human Diseases > Neurodegenerative disease

Interactions and regulation (reference wiring, genes placed by orthology):
  Key: -> activation, -| inhibition, => induced expression, =| repressed expression, --- binding, -+- dissociation, ..> indirect effect, -/- lost interaction, ... state change.
  HTT -/- REST
  the complex of REST + RCOR1 + SIN3A + HDAC2 group (HDAC2, HDAC1, 118664991 [HDAC1_2], 118665982 [HDAC1_2]) =| BDNF
  HTT -/- the complex of CLTA group (CLTA, CLTB, CLTC, 118649234 [CLTA]) + AP2A2 group (AP2A2, AP2A1, AP2B1, AP2M1, AP2S1, 118675589 [AP2B1]) + HIP1
  HTT -> MAPK9 group (MAPK9, MAPK10, MAPK8, 118652068 [JNK])
  MAPK9 group -| KIF5A group (KIF5A, KIF5C, KIF5B, KLC1, KLC4, KLC2, KLC3) (phosphorylation)
  HTT -/- HIP1
  the complex of HIP1 + IFT57 + CASP8 -> CASP3
  the complex of CREB1 group (CREB1, CREB3L3, CREB3L1, CREB3L2, CREB3, CREB3L4, CREB5) + HTT + TAF4B/TAF4 -/- PPARGC1A
  PPARGC1A -/- TFAM; NRF1/118665154 [NRF1]; SOD1; SOD2; GPX2 group (GPX2, GPX8, GPX3, GPX1, GPX7, 118659650 [gpx])
  HTT -| STX1A
  STX1A -| CACNA1B
  the complex of HTT + TP53 => BAX; BBC3
  L-Glutamate -> GRM5; GRIN1/GRIN2B; GRIA1 group (GRIA1, GRIA2, GRIA3, GRIA4)
  GRM5 -> GNAQ
  GNAQ -> PLCB2 group (PLCB2, PLCB1, PLCB4, PLCB3)
  PLCB2 group -> D-myo-Inositol 1,4,5-trisphosphate
  D-myo-Inositol 1,4,5-trisphosphate -> ITPR1
  DLG4 -> GRIN1/GRIN2B
  Calcium cation -> TGM2
  HTT -> ITPR1
  HTT -| SDHA group (SDHA, SDHB, SDHC, SDHD, 118670565 [SDHB]); CYTB group (CYTB, 118674548 [UQCRFS1], 118653082 [CYC1], 118658381 [CYC1], 118676147 [CYC1], 118668510 [QCR1], 118656194 [QCR2], 118677282 [QCR6], 118658665 [QCR7], 118670644 [QCR7], 118658647 [QCR8], 118678367 [QCR9], 118658907 [QCR10], 118678145 [QCR10])
  HTT -| KCNJ10 (indirect effect)
  the complex of ERN1 + TRAF2 -> MAP3K5
  MAP3K5 -> MAP2K7
  MAP2K7 -> MAPK9 group (phosphorylation)
  HTT -> MAP3K10
  HTT -| the complex of PSMA6 group (PSMA6, PSMA2, PSMA4, PSMA7, PSMA8, PSMA5, PSMA1, PSMA3, PSMB6, PSMB7, PSMB3, PSMB2, PSMB5, PSMB1, PSMB4, 118667652 [PSMA6], 118674683 [PSMA2], 118676281 [PSMA1], 118677495 [PSMB7]) + PSMC2 group (PSMC2, PSMC1, PSMC4, PSMC6, PSMC3, PSMC5, PSMD2, PSMD1, PSMD3, PSMD9, PSMD12, PSMD11, PSMD6, PSMD7, PSMD13, PSMD4, PSMD14, PSMD8, ADRM1, SEM1, 118649948 [PSMD12], 118656347 [PSMD7])
  MAP3K10 -> MAP2K7 (phosphorylation)
  118654943 [CYC]/118666111 [CYC]/118679308 [CYC] -> CASP9
  CASP9 -> CASP3
  APAF1 -> CASP9
  MTOR -| the complex of ULK1/118649389 [ULK2] + ATG13 + RB1CC1 + ATG101 (phosphorylation)
  AMBRA1 -> BECN1/118676302 [BECN]/118678960 [BECN] (phosphorylation)
  HTT -| BECN1/118676302 [BECN]/118678960 [BECN]
  ATG2B/ATG2A --- WIPI2/WIPI1/118667386 [WIPI1_2]
  RB1CC1 -> the complex of BECN1/118676302 [BECN]/118678960 [BECN] + PIK3R4 + NRBF2 + PIK3C3 + ATG14 (phosphorylation)
  the complex of BECN1/118676302 [BECN]/118678960 [BECN] + PIK3R4 + NRBF2 + PIK3C3 + ATG14 -> 1-Phosphatidyl-1D-myo-inositol 3-phosphate
  1-Phosphatidyl-1D-myo-inositol 3-phosphate -> WIPI2/WIPI1/118667386 [WIPI1_2]

Genes:
  SDHA (118655921): succinate dehydrogenase [ubiquinone] flavoprotein subunit, mitochondrial [K00234; EC 1.3.5.1]
  118670565: succinate dehydrogenase [ubiquinone] iron-sulfur subunit, mitochondrial-like [K00235; EC 1.3.5.1]
  SDHB (118676311): succinate dehydrogenase [ubiquinone] iron-sulfur subunit, mitochondrial isoform X1 [K00235; EC 1.3.5.1]
  SDHC (118672944): succinate dehydrogenase cytochrome b560 subunit, mitochondrial isoform X1 [K00236]
  SDHD (118664349): succinate dehydrogenase [ubiquinone] cytochrome b small subunit, mitochondrial isoform X1 [K00237]
  118674548: cytochrome b-c1 complex subunit Rieske, mitochondrial [K00411; EC 7.1.1.8]
  CYTB (26889534): cytochrome b [K00412]
  118653082: ubiquinol-cytochrome c reductase cytochrome c1 subunit [K00413]
  118658381: ubiquinol-cytochrome c reductase cytochrome c1 subunit [K00413]
  118676147: ubiquinol-cytochrome c reductase cytochrome c1 subunit [K00413]
  118668510: cytochrome b-c1 complex subunit 1, mitochondrial [K00414]
  118656194: cytochrome b-c1 complex subunit 2, mitochondrial isoform X1 [K00415]
  118677282: ubiquinol-cytochrome c reductase subunit 6 [K00416]
  118658665: ubiquinol-cytochrome c reductase subunit 7 [K00417]
  118670644: ubiquinol-cytochrome c reductase subunit 7 [K00417]
  118658647: ubiquinol-cytochrome c reductase subunit 8 [K00418]
  118678367: ubiquinol-cytochrome c reductase subunit 9 [K00419]
  118658907: ubiquinol-cytochrome c reductase subunit 10 [K00420]
  118678145: ubiquinol-cytochrome c reductase subunit 10 [K00420]
  GPX2 (118656502): glutathione peroxidase 2 [K00432; EC 1.11.1.9]
  GPX8 (118656959): probable glutathione peroxidase 8 isoform X1 [K00432; EC 1.11.1.9]
  GPX3 (118658304): glutathione peroxidase 3 [K00432; EC 1.11.1.9]
  118659650: epididymal secretory glutathione peroxidase isoform X1 [K00432; EC 1.11.1.9]
  GPX1 (118668481): glutathione peroxidase 1 [K00432; EC 1.11.1.9]
  GPX7 (118675203): glutathione peroxidase 7 isoform X1 [K00432; EC 1.11.1.9]
  PIK3C3 (118662908): phosphatidylinositol 3-kinase catalytic subunit type 3 [K00914; EC 2.7.1.137]
  APAF1 (118650180): apoptotic protease-activating factor 1 isoform X1 [K02084]
  ATP8 (26889528): ATP synthase F0 subunit 8 [K02125]
  ATP6 (26889504): ATP synthase F0 subunit 6 [K02126]
  ATP5PB (118672708): ATP synthase F(0) complex subunit B1, mitochondrial [K02127]
  ATP5MC2 (118651236): ATP synthase F(0) complex subunit C2, mitochondrial isoform X1 [K02128]
  118657855: F-type H+-transporting ATPase subunit c [K02128]
  ATP5MC3 (118661898): ATP synthase F(0) complex subunit C3, mitochondrial [K02128]
  118663441: F-type H+-transporting ATPase subunit c [K02128]
  118670790: F-type H+-transporting ATPase subunit c [K02128]
  ATP5MC1 (118671931): ATP synthase F(0) complex subunit C1, mitochondrial isoform X1 [K02128]
  118655681: F-type H+-transporting ATPase subunit 6 [K02131]
  ATP5PF (118675387): ATP synthase-coupling factor 6, mitochondrial [K02131]
  ATP5F1A (118662999): ATP synthase subunit alpha, mitochondrial [K02132]
  ATP5F1B (118650906): ATP synthase subunit beta, mitochondrial [K02133; EC 7.1.2.2]
  118649386: F-type H+-transporting ATPase subunit delta [K02134]
  ATP5F1D (118659348): ATP synthase subunit delta, mitochondrial [K02134]
  ATP5F1E (118662963): ATP synthase subunit epsilon, mitochondrial [K02135]
  118672074: F-type H+-transporting ATPase subunit epsilon [K02135]
  ATP5F1C (118672118): ATP synthase subunit gamma, mitochondrial isoform X1 [K02136]
  ATP5PO (118676997): ATP synthase subunit O, mitochondrial [K02137]
  118665670: F-type H+-transporting ATPase subunit d [K02138]
  ATP5PD (118671446): ATP synthase subunit d, mitochondrial [K02138]
  BAX (118655437): apoptosis regulator BAX isoform X1 [K02159]
  CASP3 (118650210): caspase-3 isoform X1 [K02187; EC 3.4.22.56]
  COX1 (26889525): cytochrome c oxidase subunit I [K02256; EC 7.1.1.9]
  COX2 (26889527): cytochrome c oxidase subunit II [K02261]
  COX3 (26889505): cytochrome c oxidase subunit III [K02262]
  118663651: cytochrome c oxidase subunit 4 [K02263]
  118674112: cytochrome c oxidase subunit 4 [K02263]
  118675843: cytochrome c oxidase subunit 5a [K02264]
  118676017: cytochrome c oxidase subunit 5a [K02264]
  118652480: cytochrome c oxidase subunit 5b [K02265]
  118656385: cytochrome c oxidase subunit 6a [K02266]
  118657409: cytochrome c oxidase subunit 6a [K02266]
  118678114: cytochrome c oxidase subunit 6a [K02266]
  118655199: cytochrome c oxidase subunit 6b [K02267]
  118666421: cytochrome c oxidase subunit 6b [K02267]
  118669352: cytochrome c oxidase subunit 6b [K02267]
  118674654: cytochrome c oxidase subunit 6b [K02267]
  118670671: cytochrome c oxidase subunit 6c [K02268]
  118671315: cytochrome c oxidase subunit 6c [K02268]
  118660137: cytochrome c oxidase subunit 7a [K02270]
  COX7A2L (118669062): cytochrome c oxidase subunit 7a [K02270]
  118674194: cytochrome c oxidase subunit 7a [K02270]
  118651610: cytochrome c oxidase subunit 7b [K02271]
  118654460: cytochrome c oxidase subunit 7b [K02271]
  118656735: cytochrome c oxidase subunit 7c [K02272]
  118665381: cytochrome c oxidase subunit 8 [K02273]
  PSMA1 (118664860): proteasome subunit alpha type-1 isoform X1 [K02725; EC 3.4.25.1]
  118676281: LOW QUALITY PROTEIN: proteasome subunit alpha type-1-like [K02725; EC 3.4.25.1]
  PSMA2 (118665958): proteasome subunit alpha type-2 [K02726; EC 3.4.25.1]
  118674683: proteasome subunit alpha type-2-like [K02726; EC 3.4.25.1]
  PSMA3 (118656008): proteasome subunit alpha type-3 isoform X1 [K02727; EC 3.4.25.1]
  PSMA4 (118679096): proteasome subunit alpha type-4 [K02728; EC 3.4.25.1]
  PSMA5 (118672988): proteasome subunit alpha type-5 [K02729; EC 3.4.25.1]
  118667652: proteasome subunit alpha type-6-like [K02730; EC 3.4.25.1]
  PSMA6 (118677907): proteasome subunit alpha type-6 isoform X1 [K02730; EC 3.4.25.1]
  PSMA7 (118663715): proteasome subunit alpha type-7 isoform X1 [K02731; EC 3.4.25.1]
  PSMA8 (118663798): proteasome subunit alpha-type 8 isoform X1 [K02731; EC 3.4.25.1]
  PSMB1 (118659722): proteasome subunit beta type-1 [K02732; EC 3.4.25.1]
  PSMB2 (118675960): proteasome subunit beta type-2 isoform X1 [K02734; EC 3.4.25.1]
  PSMB3 (118672116): proteasome subunit beta type-3 [K02735; EC 3.4.25.1]
  PSMB4 (118673515): proteasome subunit beta type-4 [K02736; EC 3.4.25.1]
  PSMB5 (118679231): proteasome subunit beta type-5 [K02737; EC 3.4.25.1]
  PSMB6 (118672366): proteasome subunit beta type-6 isoform X1 [K02738; EC 3.4.25.1]
  PSMB7 (118667070): proteasome subunit beta type-7 [K02739; EC 3.4.25.1]
  118677495: proteasome subunit beta type-7-like [K02739; EC 3.4.25.1]
  POLR2A (118672067): DNA-directed RNA polymerase II subunit RPB1 [K03006; EC 2.7.7.6]
  POLR2L (118649072): DNA-directed RNA polymerases I, II, and III subunit RPABC5 [K03007]
  POLR2J (118657003): DNA-directed RNA polymerase II subunit RPB11 [K03008]
  118650624: LOW QUALITY PROTEIN: DNA-directed RNA polymerase II subunit RPB2-like [K03010; EC 2.7.7.6]
  POLR2B (118669141): DNA-directed RNA polymerase II subunit RPB2 [K03010; EC 2.7.7.6]
  118669188: DNA-directed RNA polymerase II subunit RPB2-like [K03010; EC 2.7.7.6]
  118678602: LOW QUALITY PROTEIN: DNA-directed RNA polymerase II subunit RPB2-like [K03010; EC 2.7.7.6]
  POLR2C (118674253): DNA-directed RNA polymerase II subunit RPB3 [K03011]
  POLR2D (118661622): DNA-directed RNA polymerase II subunit RPB4 [K03012]
  POLR2E (118658426): DNA-directed RNA polymerases I, II, and III subunit RPABC1 [K03013]
  POLR2F (118649528): DNA-directed RNA polymerases I, II, and III subunit RPABC2 [K03014]
  POLR2G (118649030): DNA-directed RNA polymerase II subunit RPB7 [K03015]
  POLR2H (118677205): DNA-directed RNA polymerases I, II, and III subunit RPABC3 [K03016]
  POLR2I (118674313): DNA-directed RNA polymerase II subunit RPB9 [K03017]
  PSMD2 (118676255): 26S proteasome non-ATPase regulatory subunit 2 isoform X1 [K03028]
  PSMD4 (118673745): 26S proteasome non-ATPase regulatory subunit 4 isoform X1 [K03029]
  PSMD14 (118662250): 26S proteasome non-ATPase regulatory subunit 14 isoform X1 [K03030]
  PSMD8 (118674093): 26S proteasome non-ATPase regulatory subunit 8 [K03031]
  PSMD1 (118662263): 26S proteasome non-ATPase regulatory subunit 1 isoform X1 [K03032]
  PSMD3 (118671666): 26S proteasome non-ATPase regulatory subunit 3 [K03033]
  118649948: 26S proteasome regulatory subunit N5 [K03035]
  PSMD12 (118671823): 26S proteasome non-ATPase regulatory subunit 12 [K03035]
  PSMD11 (118671770): 26S proteasome non-ATPase regulatory subunit 11 isoform X1 [K03036]
  PSMD6 (118667921): 26S proteasome non-ATPase regulatory subunit 6 isoform X1 [K03037]
  118656347: 26S proteasome regulatory subunit N8 [K03038]
  PSMD7 (118674324): 26S proteasome non-ATPase regulatory subunit 7 [K03038]
  PSMD13 (118648967): 26S proteasome non-ATPase regulatory subunit 13 [K03039]
  PSMC2 (118666031): 26S proteasome regulatory subunit 7 [K03061]
  PSMC1 (118659186): 26S proteasome regulatory subunit 4 [K03062]
  PSMC4 (118674451): 26S proteasome regulatory subunit 6B [K03063]
  PSMC6 (118655396): 26S proteasome regulatory subunit 10B isoform X1 [K03064]
  PSMC3 (118665053): 26S proteasome regulatory subunit 6A [K03065]
  PSMC5 (118671610): 26S proteasome regulatory subunit 8 isoform X1 [K03066]
  TBPL2 (118655762): TATA box-binding protein-like 2 [K03120]
  TBP (118659721): TATA-box-binding protein isoform X1 [K03120]
  TBPL1 (118660696): TATA box-binding protein-like 1 isoform X1 [K03120]
  118669552: TATA box-binding protein-like 1 [K03120]
  TAF4B (118663025): transcription initiation factor TFIID subunit 4B isoform X1 [K03129]
  TAF4 (118663689): transcription initiation factor TFIID subunit 4 [K03129]
  TRAF2 (118655263): TNF receptor-associated factor 2 isoform X1 [K03173; EC 2.3.2.27]
  ND1 (26889517): NADH dehydrogenase subunit 1 [K03878; EC 7.1.1.2]
  ND2 (26889520): NADH dehydrogenase subunit 2 [K03879; EC 7.1.1.2]
  ND3 (26889529): NADH dehydrogenase subunit 3 [K03880; EC 7.1.1.2]
  ND4 (26889508): NADH dehydrogenase subunit 4 [K03881; EC 7.1.1.2]
  ND4L (26889530): NADH dehydrogenase subunit 4L [K03882; EC 7.1.1.2]
  ND5 (26889533): NADH dehydrogenase subunit 5 [K03883; EC 7.1.1.2]
  ND6 (26889510): NADH dehydrogenase subunit 6 [K03884; EC 7.1.1.2]
  NDUFS1 (118661169): NADH-ubiquinone oxidoreductase 75 kDa subunit, mitochondrial [K03934; EC 7.1.1.2]
  NDUFS2 (118672885): NADH dehydrogenase [ubiquinone] iron-sulfur protein 2, mitochondrial [K03935; EC 7.1.1.2]
  NDUFS3 (118665049): NADH dehydrogenase [ubiquinone] iron-sulfur protein 3, mitochondrial isoform X1 [K03936; EC 7.1.1.2]
  NDUFS4 (118656177): NADH dehydrogenase [ubiquinone] iron-sulfur protein 4, mitochondrial isoform X1 [K03937]
  NDUFS6 (118656173): NADH dehydrogenase [ubiquinone] iron-sulfur protein 6, mitochondrial [K03939]
  NDUFS7 (118658662): NADH dehydrogenase [ubiquinone] iron-sulfur protein 7, mitochondrial [K03940; EC 7.1.1.2]
  NDUFS8 (118665205): NADH dehydrogenase [ubiquinone] iron-sulfur protein 8, mitochondrial [K03941; EC 7.1.1.2]
  NDUFV1 (118665210): NADH dehydrogenase [ubiquinone] flavoprotein 1, mitochondrial [K03942; EC 7.1.1.2]
  NDUFV2 (118663528): NADH dehydrogenase [ubiquinone] flavoprotein 2, mitochondrial [K03943; EC 7.1.1.2]
  NDUFV3 (118676864): NADH dehydrogenase [ubiquinone] flavoprotein 3, mitochondrial isoform X1 [K03944]
  118653714: NADH dehydrogenase (ubiquinone) 1 alpha subcomplex subunit 1 [K03945]
  NDUFA1 (118653841): NADH dehydrogenase [ubiquinone] 1 alpha subcomplex subunit 1 [K03945]
  118658680: NADH dehydrogenase (ubiquinone) 1 alpha subcomplex subunit 1 [K03945]
  NDUFA2 (118659276): NADH dehydrogenase [ubiquinone] 1 alpha subcomplex subunit 2 [K03946]
  COXFA4L2 (118651524): NADH dehydrogenase [ubiquinone] 1 alpha subcomplex subunit 4-like 2 [K03948]
  118659978: NADH dehydrogenase (ubiquinone) 1 alpha subcomplex subunit 4 [K03948]
  COXFA4 (118666177): cytochrome c oxidase subunit NDUFA4 [K03948]
  NDUFA5 (118666453): NADH dehydrogenase [ubiquinone] 1 alpha subcomplex subunit 5 isoform X1 [K03949]
  NDUFA6 (118651854): NADH dehydrogenase [ubiquinone] 1 alpha subcomplex subunit 6 [K03950]
  118674353: NADH dehydrogenase (ubiquinone) 1 alpha subcomplex subunit 6 [K03950]
  NDUFA7 (118659198): NADH dehydrogenase [ubiquinone] 1 alpha subcomplex subunit 7 [K03951]
  NDUFA8 (118667132): NADH dehydrogenase [ubiquinone] 1 alpha subcomplex subunit 8 isoform X1 [K03952]
  NDUFA9 (118650282): NADH dehydrogenase [ubiquinone] 1 alpha subcomplex subunit 9, mitochondrial isoform X1 [K03953]
  118677633: NADH dehydrogenase (ubiquinone) 1 alpha subcomplex subunit 9 [K03953]
  NDUFA10 (118661392): NADH dehydrogenase [ubiquinone] 1 alpha subcomplex subunit 10, mitochondrial isoform X1 [K03954]
  NDUFAB1 (118656414): acyl carrier protein, mitochondrial [K03955]
  NDUFA11 (118658957): NADH dehydrogenase [ubiquinone] 1 alpha subcomplex subunit 11 [K03956]
  NDUFB1 (118659585): NADH dehydrogenase [ubiquinone] 1 beta subcomplex subunit 1 [K03957]
  NDUFB2 (118666341): NADH dehydrogenase [ubiquinone] 1 beta subcomplex subunit 2, mitochondrial [K03958]
  NDUFB3 (118661238): NADH dehydrogenase [ubiquinone] 1 beta subcomplex subunit 3 [K03959]
  NDUFB4 (118676920): NADH dehydrogenase [ubiquinone] 1 beta subcomplex subunit 4 [K03960]
  NDUFB5 (118676944): NADH dehydrogenase [ubiquinone] 1 beta subcomplex subunit 5, mitochondrial [K03961]
  NDUFB6 (118667403): NADH dehydrogenase [ubiquinone] 1 beta subcomplex subunit 6 isoform X1 [K03962]
  NDUFB7 (118652705): LOW QUALITY PROTEIN: NADH dehydrogenase [ubiquinone] 1 beta subcomplex subunit 7 [K03963]
  NDUFB8 (118669847): NADH dehydrogenase [ubiquinone] 1 beta subcomplex subunit 8, mitochondrial [K03964]
  NDUFB9 (118670981): NADH dehydrogenase [ubiquinone] 1 beta subcomplex subunit 9 isoform X1 [K03965]
  NDUFB10 (118656353): NADH dehydrogenase [ubiquinone] 1 beta subcomplex subunit 10 [K03966]
  NDUFC1 (118659095): NADH dehydrogenase [ubiquinone] 1 subunit C1, mitochondrial [K03967]
  NDUFC2 (118664595): NADH dehydrogenase [ubiquinone] 1 subunit C2 [K03968]
  BDNF (118664943): brain-derived neurotrophic factor isoform X1 [K04355]
  CASP8 (118661495): caspase-8 isoform X1 [K04398; EC 3.4.22.61]
  CASP9 (118677148): caspase-9 isoform X1 [K04399; EC 3.4.22.62]
  MAP3K10 (118674387): mitogen-activated protein kinase kinase kinase 10 isoform X1 [K04418; EC 2.7.11.25]
  MAP3K5 (118659758): mitogen-activated protein kinase kinase kinase 5 isoform X1 [K04426; EC 2.7.11.25]
  MAP2K7 (118659182): dual specificity mitogen-activated protein kinase kinase 7 isoform X1 [K04431; EC 2.7.12.2]
  118652068: mitogen-activated protein kinase 9-like [K04440; EC 2.7.11.24]
  MAPK9 (118657754): mitogen-activated protein kinase 9 isoform X1 [K04440; EC 2.7.11.24]
  MAPK10 (118670993): mitogen-activated protein kinase 10 isoform X1 [K04440; EC 2.7.11.24]
  MAPK8 (118679322): mitogen-activated protein kinase 8 isoform X1 [K04440; EC 2.7.11.24]
  TP53 (118672084): cellular tumor antigen p53 isoform X1 [K04451]
  EP300 (118651024): histone acetyltransferase p300 isoform X1 [K04498; EC 2.3.1.48]
  CREBBP (118656434): CREB-binding protein isoform X1 [K04498; EC 2.3.1.48]
  HTT (118666002): huntingtin isoform X1 [K04533]
  HIP1 (118656112): huntingtin-interacting protein 1 isoform X1 [K04559]
  STX1A (118655845): syntaxin-1A [K04560]
  SOD2 (118659863): superoxide dismutase [Mn], mitochondrial isoform X1 [K04564; EC 1.15.1.1]
  SOD1 (118674974): superoxide dismutase [Cu-Zn] [K04565; EC 1.15.1.1]
  GRM5 (118664538): metabotropic glutamate receptor 5 isoform X1 [K04604]
  GNAQ (118667437): guanine nucleotide-binding protein G(q) subunit alpha [K04634]
  IFT57 (118676925): intraflagellar transport protein 57 homolog isoform X1 [K04638]
  118649234: clathrin light chain A-like [K04644]
  CLTA (118667319): clathrin light chain A isoform X1 [K04644]
  CLTB (118657673): clathrin light chain B isoform X1 [K04645]
  CLTC (118671639): clathrin heavy chain 1 isoform X1 [K04646]
  DCTN1 (118668831): dynactin subunit 1 isoform X1 [K04648]
  SP1 (118650196): transcription factor Sp1 [K04684]
  CACNA1B (118655312): voltage-dependent N-type calcium channel subunit alpha-1B [K04849]
  ITPR1 (118668410): inositol 1,4,5-trisphosphate receptor type 1 isoform X1 [K04958]
  KCNJ10 (118673418): potassium inwardly-rectifying channel subfamily J member 10 [K05003]
  GRIA1 (118658054): glutamate receptor 1 isoform X1 [K05197]
  GRIA2 (118659034): glutamate receptor 2 isoform X1 [K05198]
  GRIA3 (118654168): glutamate receptor 3 isoform X1 [K05199]
  GRIA4 (118664389): glutamate receptor 4 isoform X1 [K05200]
  GRIN1 (118655320): glutamate receptor ionotropic, NMDA 1 isoform X1 [K05208]
  GRIN2B (118652139): glutamate receptor ionotropic, NMDA 2B [K05210]
  SLC1A2 (118665137): excitatory amino acid transporter 2 isoform X1 [K05613]
  SLC1A3 (118656628): excitatory amino acid transporter 1 [K05614]
  TGM2 (118663397): protein-glutamine gamma-glutamyltransferase 2 [K05625; EC 2.3.2.13]
  PLCB2 (118649794): 1-phosphatidylinositol 4,5-bisphosphate phosphodiesterase beta-2 isoform X1 [K05858; EC 3.1.4.11]
  PLCB1 (118663015): 1-phosphatidylinositol 4,5-bisphosphate phosphodiesterase beta-1 isoform X1 [K05858; EC 3.1.4.11]
  PLCB4 (118663147): 1-phosphatidylinositol 4,5-bisphosphate phosphodiesterase beta-4 isoform X1 [K05858; EC 3.1.4.11]
  PLCB3 (118665361): 1-phosphatidylinositol 4,5-bisphosphate phosphodiesterase beta-3 [K05858; EC 3.1.4.11]
  VDAC1 (118658112): voltage-dependent anion-selective channel protein 1 [K05862]
  118650249: solute carrier family 25 (mitochondrial adenine nucleotide translocator), member 4/5/6/31 [K05863]
  SLC25A4 (118651243): ADP/ATP translocase 1 [K05863]
  118652084: solute carrier family 25 (mitochondrial adenine nucleotide translocator), member 4/5/6/31 [K05863]
  SLC25A5 (118654152): ADP/ATP translocase 2 [K05863]
  SLC25A6 (118657293): ADP/ATP translocase 3 [K05863]
  SLC25A31 (118659237): ADP/ATP translocase 4 [K05863]
  118665676: solute carrier family 25 (mitochondrial adenine nucleotide translocator), member 4/5/6/31 [K05863]
  CREB1 (118661646): cyclic AMP-responsive element-binding protein 1 isoform X1 [K05870]
  HDAC2 (118660079): histone deacetylase 2 isoform X1 [K06067; EC 3.5.1.98]
  118664991: histone deacetylase 2-like [K06067; EC 3.5.1.98]
  118665982: LOW QUALITY PROTEIN: histone deacetylase 1-like [K06067; EC 3.5.1.98]
  HDAC1 (118676336): histone deacetylase 1 isoform X1 [K06067; EC 3.5.1.98]
  ADRM1 (118663710): proteasomal ubiquitin receptor ADRM1 isoform X1 [K06691]
  PSMD9 (118678430): 26S proteasome non-ATPase regulatory subunit 9 [K06693]
  PPARGC1A (118667239): peroxisome proliferator-activated receptor gamma coactivator 1-alpha [K07202]
  MTOR (118675322): serine/threonine-protein kinase mTOR isoform X1 [K07203; EC 2.7.11.1]
  TUBA8 (118650258): tubulin alpha-8 chain isoform X1 [K07374]
  118650856: tubulin alpha-1B chain-like [K07374]
  118652035: tubulin alpha-1A chain [K07374]
  TUBA4A (118661080): tubulin alpha-4A chain [K07374]
  118661627: tubulin alpha-1D chain isoform X1 [K07374]
  118666216: tubulin alpha-1C chain-like [K07374]
  TUBAL3 (118672614): tubulin alpha chain-like 3 [K07374]
  118673521: tubulin alpha-1B chain-like [K07374]
  118678375: LOW QUALITY PROTEIN: putative tubulin-like protein alpha-4B [K07374]
  118678448: LOW QUALITY PROTEIN: tubulin alpha-3 chain-like [K07374]
  TUBB3 (118652991): tubulin beta-3 chain [K07375]
  TUBB4B (118655285): tubulin beta-4B chain [K07375]
  TUBB4A (118658764): tubulin beta-4A chain isoform X1 [K07375]
  TUBB1 (118662962): tubulin beta-1 chain [K07375]
  TUBB6 (118663023): tubulin beta-6 chain isoform X1 [K07375]
  118675862: tubulin beta-2B chain isoform X1 [K07375]
  TUBB2B (118676275): tubulin beta-2B chain [K07375]
  TUBB (118679650): tubulin beta chain [K07375]
  118649389: serine\/threonine-protein kinase ULK2 isoform X1 [K08269; EC 2.7.11.1]
  ATG13 (118665077): autophagy-related protein 13 isoform X1 [K08331]
  PIK3R4 (118668185): phosphoinositide 3-kinase regulatory subunit 4 isoform X1 [K08333; EC 2.7.11.1]
  BECN1 (118671466): beclin-1 isoform X1 [K08334]
  118676302: beclin-2-like [K08334]
  118678960: beclin-2-like [K08334]
  PPARG (118668073): peroxisome proliferator-activated receptor gamma isoform X1 [K08530]
  118654943: cytochrome c [K08738]
  118666111: cytochrome c [K08738]
  118679308: cytochrome c [K08738]
  UCP1 (118658929): mitochondrial brown fat uncoupling protein 1 [K08769]
  ERN1 (118671592): serine/threonine-protein kinase/endoribonuclease IRE1 isoform X1 [K08852; EC 2.7.11.1, 3.1.26.-]
  CREB5 (118666077): cyclic AMP-responsive element-binding protein 5 isoform X1 [K09047]
  CREB3L3 (118658839): cyclic AMP-responsive element-binding protein 3-like protein 3 isoform X1 [K09048]
  CREB3L1 (118665089): cyclic AMP-responsive element-binding protein 3-like protein 1 [K09048]
  CREB3L2 (118666355): cyclic AMP-responsive element-binding protein 3-like protein 2 [K09048]
  CREB3 (118667339): cyclic AMP-responsive element-binding protein 3 isoform X1 [K09048]
  CREB3L4 (118673054): cyclic AMP-responsive element-binding protein 3-like protein 4 [K09048]
  REST (118669148): RE1-silencing transcription factor isoform X1 [K09222]
  PPIF (118670193): peptidyl-prolyl cis-trans isomerase F, mitochondrial [K09565; EC 5.2.1.8]
  BBC3 (118652805): bcl-2-binding component 3 isoform X1 [K10132]
  KIF5A (118650010): kinesin heavy chain [K10396; EC 5.6.1.3]
  KIF5C (118661865): kinesin heavy chain isoform X1 [K10396; EC 5.6.1.3]
  KIF5B (118676723): kinesin-1 heavy chain isoform X1 [K10396; EC 5.6.1.3]
  KLC1 (118655023): kinesin light chain 1 isoform X1 [K10407]
  KLC4 (118660065): kinesin light chain 4 isoform X1 [K10407]
  KLC2 (118665266): kinesin light chain 2 [K10407]
  KLC3 (118674327): kinesin light chain 3 isoform X1 [K10407]
  DNAH10 (118655492): dynein heavy chain 10, axonemal [K10408]
  DNAH5 (118655944): dynein heavy chain 5, axonemal [K10408]
  DNAH3 (118656373): dynein heavy chain 3, axonemal [K10408]
  DNAH8 (118660645): dynein heavy chain 8, axonemal [K10408]
  DNAH7 (118661241): dynein heavy chain 7, axonemal [K10408]
  DNAH11 (118666136): dynein heavy chain 11, axonemal [K10408]
  DNAH12 (118667959): dynein heavy chain 12, axonemal [K10408]
  DNAH1 (118668589): dynein heavy chain 1, axonemal [K10408]
  DNAH6 (118669351): dynein heavy chain 6, axonemal [K10408]
  DNAH17 (118671176): dynein heavy chain 17, axonemal [K10408]
  DNAH2 (118672094): dynein heavy chain 2, axonemal [K10408]
  DNAH9 (118672427): dynein heavy chain 9, axonemal [K10408]
  DNAH14 (118678956): dynein heavy chain 14, axonemal [K10408]
  DNAI1 (118667712): dynein intermediate chain 1, axonemal [K10409]
  DNALI1 (118675844): axonemal dynein light intermediate polypeptide 1 [K10410]
  DNAL1 (118657832): dynein light chain 1, axonemal [K10411]
  DNAL4 (118650153): dynein light chain 4, axonemal [K10412]
  DCTN2 (118649618): dynactin subunit 2 isoform X1 [K10424]
  DCTN3 (118667370): dynactin subunit 3 [K10425]
  DCTN4 (118658062): dynactin subunit 4 isoform X1 [K10426]
  118656362: dynactin subunit 5-like [K10427]
  DCTN5 (118656415): dynactin subunit 5 [K10427]
  DCTN6 (118650968): dynactin subunit 6 isoform X1 [K10428]
  SEM1 (118665674): LOW QUALITY PROTEIN: 26S proteasome complex subunit SEM1 [K10881]
  DNAI2 (118672215): dynein intermediate chain 2, axonemal [K11143]
  NDUFB11 (118653795): NADH dehydrogenase [ubiquinone] 1 beta subcomplex subunit 11, mitochondrial [K11351]
  NDUFA12 (118651305): NADH dehydrogenase [ubiquinone] 1 alpha subcomplex subunit 12 [K11352]
  NDUFA13 (118658191): NADH dehydrogenase [ubiquinone] 1 alpha subcomplex subunit 13 [K11353]
  SIN3A (118676090): paired amphipathic helix protein Sin3a isoform X1 [K11644]
  AP2A2 (118649066): AP-2 complex subunit alpha-2 isoform X1 [K11824]
  AP2A1 (118655391): AP-2 complex subunit alpha-1 isoform X1 [K11824]
  AP2B1 (118671325): AP-2 complex subunit beta isoform X1 [K11825]
  118675589: LOW QUALITY PROTEIN: AP-2 complex subunit beta-like [K11825]
  AP2M1 (118677644): AP-2 complex subunit mu isoform X1 [K11826]
  AP2S1 (118652809): AP-2 complex subunit sigma [K11827]
  DLG4 (118672039): disks large homolog 4 isoform X1 [K11828]
  RCOR1 (118655018): REST corepressor 1 isoform X1 [K11829]
  TFAM (118670023): transcription factor A, mitochondrial [K11830]
  118665154: nuclear respiratory factor 1 [K11831]
  NRF1 (118666415): nuclear respiratory factor 1 [K11831]
  VDAC2 (118670177): voltage-dependent anion-selective channel protein 2 isoform X1 [K15040]
  VDAC3 (118650915): voltage-dependent anion-selective channel protein 3 isoform X1 [K15041]
  ACTR1B (118652468): beta-centractin isoform X1 [K16575]
  ACTR1A (118669799): alpha-centractin isoform X1 [K16575]
  ACTR10 (118655966): actin-related protein 10 [K16576]
  RB1CC1 (118670959): RB1-inducible coiled-coil protein 1 isoform X1 [K17589]
  ATG14 (118655744): beclin 1-associated autophagy-related key regulator isoform X1 [K17889]
  ATG2B (118660375): autophagy-related protein 2 homolog B isoform X1 [K17906]
  ATG2A (118665340): autophagy-related protein 2 homolog A isoform X1 [K17906]
  WIPI2 (118657857): WD repeat domain phosphoinositide-interacting protein 2 isoform X1 [K17908]
  118667386: LOW QUALITY PROTEIN: WD repeat domain phosphoinositide-interacting protein 2-like [K17908]
  WIPI1 (118671561): WD repeat domain phosphoinositide-interacting protein 1 isoform X1 [K17908]
  AMBRA1 (118665082): activating molecule in BECN1-regulated autophagy protein 1 isoform X1 [K17985]
  ATG101 (118651135): autophagy-related protein 101 isoform X1 [K19730]
  NRBF2 (118670051): nuclear receptor-binding factor 2 isoform X1 [K21246]
  ULK1 (118653012): serine/threonine-protein kinase ULK1 isoform X1 [K21357; EC 2.7.11.1]
